Organism: Reyranella soli. Proteins placed by automatic annotation (unreviewed entries).

Sub-pathway: menaquinol from 1,4-dihydroxy-2-naphthoate
Step 2 of 2: demethylmenaquinone methyltransferase (EC 2.1.1.163); 2-methoxy-6-polyprenyl-1,4-benzoquinol methylase (EC 2.1.1.201). Genes: ubiE (RSO01_88950, A0A512NS16)
  a 2-demethylmenaquinol + S-adenosyl-L-methionine = a menaquinol + S-adenosyl-L-homocysteine + H(+) [RHEA:42640]
  a 2-methoxy-6-(all-trans-polyprenyl)benzene-1,4-diol + S-adenosyl-L-methionine = a 5-methoxy-2-methyl-3-(all-trans-polyprenyl)benzene-1,4-diol + S-adenosyl-L-homocysteine + H(+) [RHEA:28286]

Pathway: menaquinone biosynthesis (quinol/quinone metabolism) in Reyranella soli.
